pyrimidine deoxyribonucleosides degradation to 2'-deoxyribose 1-phosphate

Organism: Streptococcus pneumoniae D39
Source: SPNE373153Cyc 17.0 (computationally predicted pathway/genome database)

Reaction steps:
1. phosphate + thymidine <=> 2'-deoxy-α-D-ribose 1-phosphate + thymine (EC 2.4.2.2, 2.4.2.4; THYM-PHOSPH-RXN)
   enzyme: pyrimidine-nucleoside phosphorylase, encoded by pdp (SPD_0736); located in cytoplasm
2. H2O + 2'-deoxycytidine => 2'-deoxyuridine + ammonia (EC 3.5.4.14; CYTIDEAM-RXN)
   enzyme: cytidine and deoxycytidylate deaminase family protein, encoded by SPD_0648; located in cytoplasm
3. 2'-deoxyuridine + phosphate => 2'-deoxy-α-D-ribose 1-phosphate + uracil (EC 2.4.2.2, 2.4.2.23; URA-PHOSPH-RXN)
   enzyme: pyrimidine-nucleoside phosphorylase, encoded by pdp (SPD_0736); located in cytoplasm
   follows step 1

Genes (2): pdp, SPD_0648

Identifier: PWY-7181
Pathway class: Pyrimidine Deoxyribonucleosides Degradation
Part of: superpathway of pyrimidine deoxyribonucleosides degradation
Linked pathways: 2'-deoxy-α-D-ribose 1-phosphate -> 2'-deoxy-α-D-ribose 1-phosphate degradation
Evidence: computational
